L-phenylalanine biosynthesis in Pontibacterium sinense

Class: Amino-acid biosynthesis. Proteins placed by automatic annotation (unreviewed entries).

Sub-pathway: phenylpyruvate from prephenate
Step 1 of 1: prephenate dehydratase (EC 4.2.1.51). Genes: IOQ59_09740 (A0A8J7FD62)
  prephenate + H(+) = 3-phenylpyruvate + CO2 + H2O [RHEA:21648]
Step 1 of 1: prephenate dehydratase (EC 4.2.1.51); chorismate mutase (EC 5.4.99.5). Genes: pheA (IOQ59_04510, A0A8J7F7H1)
  prephenate + H(+) = 3-phenylpyruvate + CO2 + H2O [RHEA:21648]
  chorismate = prephenate [RHEA:13897]
